One subsystem of EMBL GEMs Pedobacter steynii DX4, a genome-scale metabolic model of Pedobacter steynii DX4: 20 reactions and 15 genes.
The model file names no subsystems; reactions are grouped by the subsystem or pathway that their identifiers have in BiGG, VMH, KEGG or MetaCyc, so a group may be only a fragment of its pathway.

1. 3-hydroxyisobutyryl-CoA hydrolase, EC 3.1.2.4
   H2O + (S)-3-Hydroxyisobutyryl-CoA → CoA + H+ + 3-Hydroxy-2-methylpropanoate  (cytosol)

2. Acetolactate synthase, EC 2.2.1.6
   H+ + 2 Pyruvate → (S)-2-Acetolactate + CO2  (cytosol)
   Genes: WP_069379009.1 and WP_069379010.1

3. Ketol-acid reductoisomerase (2,3-dihydroxy-3-methylbutanoate), EC 1.1.1.86
   (R)-2,3-Dihydroxy-3-methylbutanoate + NADP+ ⇌ (S)-2-Acetolactate + H+ + NADPH  (cytosol)
   Genes: WP_069379008.1

4. Acyl CoA dehydrogenase  isobutyryl CoA, EC 1.3.99.2
   O2 + 2 Isobutyryl-CoA → 2 H2O + 2 2-Methylprop-2-enoyl-CoA  (cytosol)
   Genes: WP_069378731.1 or WP_069379799.1

5. Dihydroxy-acid dehydratase (2,3-dihydroxy-3-methylbutanoate), EC 4.2.1.9
   (R)-2,3-Dihydroxy-3-methylbutanoate → 3-Methyl-2-oxobutanoate + H2O  (cytosol)
   Genes: WP_069379011.1

6. 2-isopropylmalate synthase, EC 2.3.3.13
   3-Methyl-2-oxobutanoate + Acetyl-CoA + H2O → 3-Carboxy-3-hydroxy-4-methylpentanoate + CoA + H+  (cytosol)
   Genes: WP_069379003.1

7. 2-isopropylmalate hydratase, EC 4.2.1.33
   2-Isopropylmaleate + H2O ⇌ 3-Carboxy-3-hydroxy-4-methylpentanoate  (cytosol)
   Genes: WP_069379006.1 and WP_069379007.1

8. Valine dehydrogenase, EC 1.4.1.23, 1.4.1.9
   H2O + NAD+ + L-Valine ⇌ 3-Methyl-2-oxobutanoate + H+ + NADH + Ammonium  (cytosol)
   Genes: WP_069377832.1

9. Valine transaminase, EC 2.6.1.6
   2-Oxoglutarate + L-Valine ⇌ 3-Methyl-2-oxobutanoate + L-Glutamate  (cytosol)
   Genes: WP_069379012.1 or WP_069379389.1

10. Isoleucine transaminase, EC 2.6.1.42
   2-Oxoglutarate + L-Isoleucine ⇌ (S)-3-Methyl-2-oxopentanoate + L-Glutamate  (cytosol)
   Genes: WP_069379012.1 or WP_069379389.1

11. Leucine transaminase, EC 2.6.1.67
   2-Oxoglutarate + L-Leucine ⇌ 4-Methyl-2-oxopentanoate + L-Glutamate  (cytosol)
   Genes: WP_069379389.1

12. Leucine transaminase (irreversible), EC 2.6.1.67
   4-Methyl-2-oxopentanoate + L-Glutamate → 2-Oxoglutarate + L-Leucine  (cytosol)
   Genes: WP_069379012.1

13. L leucine dehydrogenase, EC 1.4.1.9
   H2O + L-Leucine + NAD+ ⇌ 4-Methyl-2-oxopentanoate + H+ + NADH + Ammonium  (cytosol)
   Genes: WP_069377832.1

14. 3-isopropylmalate dehydrogenase, EC 1.1.1.85
   3-Carboxy-2-hydroxy-4-methylpentanoate + NAD+ → 3-Carboxy-4-methyl-2-oxopentanoate + H+ + NADH  (cytosol)
   Genes: WP_069379004.1

15. 2-Oxo-4-methyl-3-carboxypentanoate decarboxylation, EC 1.1.1.85
   3-Carboxy-4-methyl-2-oxopentanoate + H+ → 4-Methyl-2-oxopentanoate + CO2  (cytosol)
   Genes: none (spontaneous)

16. 3-isopropylmalate dehydratase, EC 4.2.1.33
   3-Carboxy-2-hydroxy-4-methylpentanoate ⇌ 2-Isopropylmaleate + H2O  (cytosol)
   Genes: WP_069379006.1 and WP_069379007.1

17. L-threonine deaminase, EC 4.3.1.19
   L-Threonine → 2-Oxobutanoate + Ammonium  (cytosol)
   Genes: WP_069379002.1 or WP_069379364.1

18. 2-aceto-2-hydroxybutanoate synthase, EC 2.2.1.6
   2-Oxobutanoate + H+ + Pyruvate → (S)-2-Aceto-2-hydroxybutanoate + CO2  (cytosol)
   Genes: WP_069379009.1 and WP_069379010.1

19. Ketol-acid reductoisomerase (2-Acetolactate), EC 1.1.1.86
   (S)-2-Aceto-2-hydroxybutanoate + H+ + NADPH ⇌ (R)-2,3-Dihydroxy-3-methylpentanoate + NADP+  (cytosol)
   Genes: WP_069379008.1

20. Dihydroxy-acid dehydratase (2,3-dihydroxy-3-methylpentanoate), EC 4.2.1.9
   (R)-2,3-Dihydroxy-3-methylpentanoate → (S)-3-Methyl-2-oxopentanoate + H2O  (cytosol)
   Genes: WP_069379011.1

Subsystem: Valine, leucine, and isoleucine metabolism